Tricarboxylic acid cycle in Actinobacillus succinogenes 130Z

Class: Carbohydrate metabolism. Proteins placed by automatic annotation (unreviewed entries).

Sub-pathway: (S)-malate from fumarate
Step 1 of 1: fumarate hydratase (EC 4.2.1.2). Genes: fumC (Asuc_0956, A6VMX7)
  (S)-malate = fumarate + H2O [RHEA:12460]

Sub-pathway: isocitrate from oxaloacetate
Step 2 of 2: aconitate hydratase (EC 4.2.1.3); 2-methylisocitrate dehydratase (EC 4.2.1.99). Genes: Asuc_0185 (A6VKR8)
  citrate = D-threo-isocitrate [RHEA:10336]
  (2S,3R)-3-hydroxybutane-1,2,3-tricarboxylate = 2-methyl-cis-aconitate + H2O [RHEA:17941]

Sub-pathway: succinate from succinyl-CoA (ligase route)
Step 1 of 1: succinate--CoA ligase (ADP-forming) (EC 6.2.1.5); succinate--CoA ligase (GDP-forming) (EC 6.2.1.4). Genes: sucD (Asuc_1564, A6VPM1)
  succinate + ATP + CoA = succinyl-CoA + ADP + phosphate [RHEA:17661]
  GTP + succinate + CoA = succinyl-CoA + GDP + phosphate [RHEA:22120]
